Protein processing in endoplasmic reticulum - Tetrapisispora phaffii
KEGG pathway tpf04141
Organism: Tetrapisispora phaffii (Eukaryotes > Fungi > Ascomycetes > Saccharomycetes)
Derived from the reference map by orthology, which does not show that the pathway is active here.
Class: Genetic Information Processing > Folding, sorting and degradation

Interactions and regulation (reference wiring, genes placed by orthology):
  TPHA0D04530 group (TPHA0D04530, TPHA0F02890, TPHA0A03100, TPHA0D04480) binds TPHA0G00290 group (TPHA0G00290, TPHA0I03260, TPHA0C03230, TPHA0E01930, TPHA0H01600) and TPHA0J02510.
  TPHA0H02270 activates TPHA0J02510.
  TPHA0I00110 activates TPHA0B04860 group (TPHA0B04860, TPHA0B04870, TPHA0E03790, TPHA0G00520, TPHA0I02340, TPHA0L00710).
  TPHA0B02150 binds TPHA0B02340 group (TPHA0B02340, TPHA0I01160, TPHA0E01040, TPHA0F03120, TPHA0B03490).
  TPHA0E00990/TPHA0D02440 binds TPHA0A03260.
  TPHA0A01210 binds TPHA0A03260 and TPHA0B04420.

Genes:
  TPHA0B02340 (TPHA_0B02340): hypothetical protein [K10956]
  TPHA0I01160 (TPHA_0I01160): hypothetical protein [K10956]
  TPHA0E01040 (TPHA_0E01040): hypothetical protein [K09481]
  TPHA0F03120 (TPHA_0F03120): hypothetical protein [K09481]
  TPHA0B03490 (TPHA_0B03490): hypothetical protein [K07342]
  TPHA0I01750 (TPHA_0I01750): hypothetical protein [K12275]
  TPHA0G01480 (TPHA_0G01480): hypothetical protein [K09540]
  TPHA0N00730 (TPHA_0N00730): hypothetical protein [K12666]
  TPHA0C03830 (TPHA_0C03830): hypothetical protein [K12667]
  TPHA0F01670 (TPHA_0F01670): hypothetical protein [K12668]
  TPHA0C02920 (TPHA_0C02920): hypothetical protein [K12669]
  TPHA0D02510 (TPHA_0D02510): hypothetical protein [K12669]
  TPHA0I02300 (TPHA_0I02300): hypothetical protein [K12670]
  TPHA0O01790 (TPHA_0O01790): hypothetical protein [K00730]
  TPHA0E02550 (TPHA_0E02550): hypothetical protein [K12691]
  TPHA0K01660 (TPHA_0K01660): hypothetical protein [K07151; EC 2.4.99.18]
  TPHA0K01720 (TPHA_0K01720): hypothetical protein [K01228; EC 3.2.1.106]
  TPHA0H02570 (TPHA_0H02570): hypothetical protein [K14001]
  TPHA0L01870 (TPHA_0L01870): hypothetical protein [K09486]
  TPHA0N01560 (TPHA_0N01560): hypothetical protein [K09486]
  TPHA0N00920 (TPHA_0N00920): hypothetical protein [K09490; EC 5.6.1.10]
  TPHA0I01110 (TPHA_0I01110): hypothetical protein [K09523]
  TPHA0G00630 (TPHA_0G00630): hypothetical protein [K14002]
  TPHA0B02620 (TPHA_0B02620): hypothetical protein [K05546; EC 3.2.1.207]
  TPHA0C02100 (TPHA_0C02100): hypothetical protein [K08288]
  TPHA0H03080 (TPHA_0H03080): hypothetical protein [K08054]
  TPHA0N00170 (TPHA_0N00170): hypothetical protein [K08054]
  TPHA0D00420 (TPHA_0D00420): hypothetical protein [K01230; EC 3.2.1.113]
  TPHA0L00320 (TPHA_0L00320): hypothetical protein [K23741; EC 3.2.1.209]
  TPHA0D00120 (TPHA_0D00120): hypothetical protein [K10080]
  TPHA0P00130 (TPHA_0P00130): hypothetical protein [K10080]
  TPHA0H02270 (TPHA_0H02270): hypothetical protein [K14003]
  TPHA0J02510 (TPHA_0J02510): hypothetical protein [K07953; EC 3.6.5.-]
  TPHA0D04530 (TPHA_0D04530): hypothetical protein [K14004]
  TPHA0F02890 (TPHA_0F02890): hypothetical protein [K14004]
  TPHA0A03100 (TPHA_0A03100): hypothetical protein [K14005]
  TPHA0D04480 (TPHA_0D04480): hypothetical protein [K14005]
  TPHA0G00290 (TPHA_0G00290): hypothetical protein [K14006]
  TPHA0I03260 (TPHA_0I03260): hypothetical protein [K14006]
  TPHA0C03230 (TPHA_0C03230): hypothetical protein [K14007]
  TPHA0E01930 (TPHA_0E01930): hypothetical protein [K14007]
  TPHA0H01600 (TPHA_0H01600): hypothetical protein [K14007]
  TPHA0H02760 (TPHA_0H02760): hypothetical protein [K11718; EC 2.4.1.-]
  TPHA0B04860 (TPHA_0B04860): hypothetical protein [K09580; EC 5.3.4.1]
  TPHA0B04870 (TPHA_0B04870): hypothetical protein [K09580; EC 5.3.4.1]
  TPHA0E03790 (TPHA_0E03790): hypothetical protein [K09580; EC 5.3.4.1]
  TPHA0G00520 (TPHA_0G00520): hypothetical protein [K09584; EC 5.3.4.1]
  TPHA0I02340 (TPHA_0I02340): hypothetical protein [K13996; EC 5.3.4.1]
  TPHA0L00710 (TPHA_0L00710): hypothetical protein [K13996; EC 5.3.4.1]
  TPHA0I00110 (TPHA_0I00110): hypothetical protein [K10976; EC 1.8.4.-]
  TPHA0A03870 (TPHA_0A03870): hypothetical protein [K10088]
  TPHA0M01310 (TPHA_0M01310): hypothetical protein [K10088]
  TPHA0B02150 (TPHA_0B02150): hypothetical protein [K14009]
  TPHA0I01950 (TPHA_0I01950): hypothetical protein [K13989]
  TPHA0J03000 (TPHA_0J03000): hypothetical protein [K13989]
  TPHA0E00990 (TPHA_0E00990): hypothetical protein [K14012]
  TPHA0D02440 (TPHA_0D02440): hypothetical protein [K14013]
  TPHA0A03260 (TPHA_0A03260): hypothetical protein [K13525]
  TPHA0A01210 (TPHA_0A01210): hypothetical protein [K14015]
  TPHA0B04420 (TPHA_0B04420): hypothetical protein [K14016]
  TPHA0E00830 (TPHA_0E00830): hypothetical protein [K03283]
  TPHA0K02090 (TPHA_0K02090): hypothetical protein [K03283]
  TPHA0O01770 (TPHA_0O01770): hypothetical protein [K03283]
  TPHA0P01620 (TPHA_0P01620): hypothetical protein [K03283]
  TPHA0A01790 (TPHA_0A01790): hypothetical protein [K09503]
  TPHA0C03110 (TPHA_0C03110): hypothetical protein [K09503]
  TPHA0C04590 (TPHA_0C04590): hypothetical protein [K09518]
  TPHA0H01930 (TPHA_0H01930): hypothetical protein [K04079]
  TPHA0A01200 (TPHA_0A01200): hypothetical protein [K09485]
  TPHA0I01660 (TPHA_0I01660): hypothetical protein [K09485]
  TPHA0M01530 (TPHA_0M01530): hypothetical protein [K09562]
  TPHA0C04430 (TPHA_0C04430): hypothetical protein [K14017]
  TPHA0K00190 (TPHA_0K00190): hypothetical protein [K13993]
  TPHA0D00210 (TPHA_0D00210): hypothetical protein [K13719; EC 3.1.2.-]
  TPHA0F03650 (TPHA_0F03650): hypothetical protein [K14018]
  TPHA0O00440 (TPHA_0O00440): hypothetical protein [K10839]
  TPHA0I00220 (TPHA_0I00220): hypothetical protein [K04523]
  TPHA0A01280 (TPHA_0A01280): hypothetical protein [K01456; EC 3.5.1.52]
  TPHA0A03150 (TPHA_0A03150): hypothetical protein [K10597; EC 2.3.2.27]
  TPHA0A00230 (TPHA_0A00230): hypothetical protein [K03237]
  TPHA0A04707 (TPHA_0A04707): hypothetical protein [K03237]
  TPHA0H01470 (TPHA_0H01470): hypothetical protein [K08852; EC 2.7.11.1, 3.1.26.-]
  TPHA0C01420 (TPHA_0C01420): hypothetical protein [K10661; EC 2.3.2.27]
  TPHA0K00820 (TPHA_0K00820): hypothetical protein [K04554; EC 2.3.2.23]
  TPHA0I02460 (TPHA_0I02460): hypothetical protein [K04555; EC 2.3.2.23]
  TPHA0I00470 (TPHA_0I00470): hypothetical protein [K14022]
  TPHA0D04540 (TPHA_0D04540): hypothetical protein [K14023]
  TPHA0F02900 (TPHA_0F02900): hypothetical protein [K14023]
  TPHA0F02480 (TPHA_0F02480): hypothetical protein [K10601; EC 2.3.2.27]
  TPHA0D02650 (TPHA_0D02650): hypothetical protein [K14024]
  TPHA0A03850 (TPHA_0A03850): hypothetical protein [K06689; EC 2.3.2.23]
  TPHA0P01470 (TPHA_0P01470): hypothetical protein [K03868; EC 2.3.2.32]
  TPHA0P00850 (TPHA_0P00850): hypothetical protein [K03347]
  TPHA0D02190 (TPHA_0D02190): hypothetical protein [K03094]
